anthocyanin biosynthesis

Organism: Eucalyptus grandis
Source: EgrandisCyc enzyme list, placed on PMN pathways by enzyme name (computationally predicted pathway/genome database)

Reactions in order:
1. a (2R,3S,4S)-leucoanthocyanidin + 2-oxoglutarate + dioxygen => a (4S)- 2,3-dehydroflavan-3,4-diol + succinate + CO2 + H2O (EC 1.14.20.4; RXN-18348)
   enzyme: anthocyanidin synthase, encoded by Eucgr.K01277, Eucgr.G03066, Eucgr.L02834, Eucgr.D01945, Eucgr.J01256, Eucgr.J01253, Eucgr.J01254, Eucgr.L02497, Eucgr.L03705
2. a (4S)- 2,3-dehydroflavan-3,4-diol + H+ => an anthocyanidin with a 3-hydroxy group + H2O (RXN-18349; spontaneous)
3. UDP-α-D-glucose + an anthocyanidin with a 3-hydroxy group => an anthocyanidin-3-O-β-D-glucoside + UDP + H+ (EC 2.4.1.115; 2.4.1.115-RXN)
   enzyme: anthocyanidin 3-O-glucosyltransferase, encoded by Eucgr.H01241, Eucgr.L02741, Eucgr.H01247, Eucgr.H01242, Eucgr.H01245, Eucgr.H01243, Eucgr.A02964, Eucgr.A00917, Eucgr.A00303, Eucgr.E02978, Eucgr.E02345, Eucgr.L01660, Eucgr.F01543, Eucgr.E02977, Eucgr.E02976, Eucgr.C01020, Eucgr.C01017, Eucgr.C00833, Eucgr.C01021, Eucgr.L03088, Eucgr.H01244, Eucgr.H01240

Genes (31): Eucgr.K01277, Eucgr.G03066, Eucgr.L02834, Eucgr.D01945, Eucgr.J01256, Eucgr.J01253, Eucgr.J01254, Eucgr.L02497, Eucgr.L03705, Eucgr.H01241, Eucgr.L02741, Eucgr.H01247, Eucgr.H01242, Eucgr.H01245, Eucgr.H01243, Eucgr.A02964, Eucgr.A00917, Eucgr.A00303, Eucgr.E02978, Eucgr.E02345, Eucgr.L01660, Eucgr.F01543, Eucgr.E02977, Eucgr.E02976, Eucgr.C01020, Eucgr.C01017, Eucgr.C00833, Eucgr.C01021, Eucgr.L03088, Eucgr.H01244, Eucgr.H01240

Identifier: PWY-5125
Synonyms: cyanidin 3-O-glucoside biosynthesis
Pathway class: Anthocyanin Biosynthesis
Linked pathways: leucopelargonidin and leucocyanidin biosynthesis; (2R,3S,4S)-leucopelargonidin -> leucopelargonidin and leucocyanidin biosynthesis; (2R,3S,4S)-leucocyanidin -> leucopelargonidin and leucocyanidin biosynthesis
Evidence in the reference record: experimental
References: PMID 11130659, 14561507, 16084717, 15282635, 12828368, 11960739, 11820759, 14552794, 16106293, 11796114, 16494872, 10074715, 11316805, 12240335, 15647808, 15807784, 8819318, 11743081, 3970546, 16464150, 15882656, 12586894, 10938372, 14675436, 11117881, 12789508, 15860424

Summary (from the reference record of this pathway):
General background: Anthocyanins are water-soluble, secondary plant products that constitute a major subgroup (about 15 to 20%) of flavonoids. Almost all vascular plants possess basic anthocyanins such as pelargonidin-3-O-glucoside and cyaniding-3-O-glucoside (this pathway) responsible for the red to magenta coloration of flowers and fruits and delphinidin-3-O-glucoside (anthocyanin biosynthesis (delphinidin 3-O-glucoside)) introducing blue tones to the floral organs of plants [PMID 11130659]. Anthocyanins play important roles as pigments of flowers and fruits in numerous plants across the plant kingdom to attract insects for pollination and act as protectants against UV-B irradiation [PMID 14561507]. They also exhibit anti-oxidant activities and therefore may serve as potential anticancer [PMID 16084717] and anti-arteriosclerosis compounds in human health [PMID 15282635] [PMID 12828368] [PMID 11960739]. Anthocyanines constitute biological active metabolites that also modulate inter-species relationships being intimately connected with the co-existence of plants with, e.g. insects, mammals, and birds [PMID 11820759]. About the pathway: Enzymes: The crucial step in this pathway is the oxidation of leucoanthocyanidins to generate respective cyanidins. Despite of intensive research over the last years (e.g. [PMID 14552794] [PMID 16106293]) this enzymatic step is still not completely understood and requires further study. Anthocyanidin synthase (ANS), a 2-oxoglutarate iron-dependent oxygenase, catalyzes the penultimate step in the biosynthesis of the anthocyanin class of flavonoids [PMID 11796114]. Anthocyanidin synthase catalyzes the in vitro conversion of leucoanthocyanidins to dihydroflavonol and flavonol intermediates (cis- and trans-isoforms) and to a minor degree anthocyanidins. In addition, (+)-catechin was found to be accepted by the ANS forming a 4,4-dimer of the oxidized (+)-catechin [PMID 16494872]. The formation of colored anthocyanidins such as pelargonidin and cyanidin from colorless leucoanthocyanidins (leucopelargonidin, leucocyanidin) was detected by the ANS-catalyzed reaction in the presence of ferrous ion, 2-oxoglutarate and ascorbate, being followed by acidification with HCI [PMID 10074715]. It has been shown that recombinant ANSs from several model plant species, snapdragon, petunia, torenia, and maize, catalyze the formation of anthocyanidins in vitro through a 2-oxoglutarate-dependent oxidation of corresponding leucoanthocyanidins [PMID 11316805]. Assuming that the site of initial oxidation is the same for anthocyanidin and dihydroflavonol formation, evidence is presented for initial oxidation at the C-3 position of the flavonoid C-ring and for two bifurcating steps during catalysis by anthocyanidin synthase [PMID 12240335]. It is assumed that the anthocyanidin synthase proceeds via stereospecific hydroxylation at the C-3 atom of the leucocyanidins which furthermore spontaneously dehydrate and finally form stable isomers, i.e. anthocyanidin pseudobase (3-flaven-2,3-diol). The other enzyme of the pathway, UDPG: flavonoid 3-O-glucosyltransferase (3-UGT) is considered as a final enzyme necessary for producing the earliest stable anthocyanin molecules in plant cells. Glucosylation is one of the most prominent modifications of compounds involved in plant secondary metabolism and often represents final steps within a pathway [PMID 15647808]. Flavonoid 3-O-glucosyltransferases catalyzing red to magenta colored anthocyanins have been identified in many plant genera such as Arabidopsis [PMID 15807784] and Gentiana [PMID 8819318]. Regulation: The flavonoid biosynthetic pathway belongs to one of the most intensely studied areas of plant secondary metabolism [PMID 11743081] and provides probably the best-investigated regulatory system in plants [PMID 15860424]. It has long been suggested that enzymes involved in the phenylpropanoid and flavonoid pathweay form multienzyme complexes that channel substrates towards required metabolic routes and entail a complex regulation [PMID 3970546]. Anthocyanin and proanthocyanin biosynthesis is basically regulated by transcription factors with MYB or helix-loop-helix (HLH) domains and a WD40 protein. Those proteins are able to mutually interact in response to the demand of the plant resulting in the activation of corresponding structural pigmentation genes [PMID 16464150] [PMID 15882656] [PMID 12586894]. Little is known so far what regulates the regulators, but light and plant hormones have been established to be central to the expression of anthocyanin biosynthetic genes [PMID 16464150]. Transport: Anthocyanins are known to be accumulated in vacuoles where the acidic environment finally causes the alteration from colorless to colored pigments. A growing body of evidence specifies that flavonoid synthesis takes place in the cytoplasm indicating that a transport step is involved in the overall biosynthesis scheme [PMID 16464150]. Genes encoding glutathione S-transferases (GST's) linked to the sequestration of anthocyanins into the tonoplast have been found in Petunia (AN9) [PMID 10938372], carnation [PMID 12789508] and Arabidopsis (TT19) [PMID 14675436]. Besides transporters that bind to certain anthocyanins and carry them to the vacuole special intravacuolar bodies, i.e. anthocyanic vacuolar inclusions (AVIs) have been found to be involved in the transport and/or accumulation of anthocyanins. They appear to serve as anthocyanin traps concentrating the pigments (preferentially anthocyanidin 3,5-diglycosides) to a proteinaceous matrix [PMID 11117881].
